Fatty acid reduction for biolumincescence in Lachnotalea glycerini

Class: Lipid metabolism. Proteins placed by automatic annotation (unreviewed entries).

Member: long-chain-fatty-acyl-CoA reductase (EC 1.2.1.50). Genes: CG710_003050 (A0A371JJM3)
  a long-chain fatty aldehyde + NADP(+) + CoA = a long-chain fatty acyl-CoA + NADPH + H(+) [RHEA:15437]
